A KEGG organism pathway
Organism: Ligilactobacillus animalis (Prokaryotes > Bacteria > Bacilli > Ligilactobacillus)
Derived from the reference map by orthology, which does not show that the pathway is active here.
Only part of this genome's gene assignments is listed here.

## Reactions
* 2-Carboxy-2,5-dihydro-5-oxofuran-2-acetate <=> 2-Oxo-2,3-dihydrofuran-5-acetate. 2-Carboxy-2,5-dihydro-5-oxofuran-2-acetate <=> 2-Oxo-2,3-dihydrofuran-5-acetate + CO2 (R03470, EC 4.1.1.44). Catalysed by 4-carboxymuconolactone decarboxylase: FAX13_00605.

Name of this pathway: Benzoate degradation - Ligilactobacillus animalis
KEGG pathway lani00362
Class: Metabolism > Xenobiotics biodegradation and metabolism
